Pathway: Steroid degradation - Methylocaldum szegediense
KEGG pathway msze00984
Organism: Methylocaldum szegediense (Prokaryotes > Bacteria > other Gammaproteobacteria > Methylocaldum)
Projected from a reference pathway through KEGG orthologs, so not all of it need apply to this organism.
Class: Metabolism > Xenobiotics biodegradation and metabolism

[Reactions]
* Cholesterol => Cholest-4-en-3-one. Cholesterol + Oxygen <=> Cholest-4-en-3-one + Hydrogen peroxide (R01459, EC 1.1.3.6). Catalysed by cholesterol oxidase: MSZNOR_1584, MSZNOR_3300.
* 3-[(3aS,4S,5R,7aS)-5-Hydroxy-7a-methyl-1-oxooctahydro-1H-inden-4-yl]-3-oxopropanoyl-CoA => Acetyl-CoA + (3aS,4S,5R,7aS)-5-Hydroxy-7a-methyl-1-oxooctahydro-1H-indene-4-carboxyl-CoA. 3-[(3aS,4S,5R,7aS)-5-Hydroxy-7a-methyl-1-oxooctahydro-1H-inden-4-yl]-3-oxopropanoyl-CoA + CoA <=> (3aS,4S,5R,7aS)-5-Hydroxy-7a-methyl-1-oxooctahydro-1H-indene-4-carboxyl-CoA + Acetyl-CoA (R13479, EC 2.3.1.16). Catalysed by acetyl-CoA acyltransferase: fadA (MSZNOR_3457).
* 9-Carboxy-6-methyl-3,7-dioxononanoyl-CoA => Acetyl-CoA + 7-Carboxy-4-methyl-5-oxoheptanoyl-CoA. 9-Carboxy-6-methyl-3,7-dioxononanoyl-CoA + CoA <=> 7-Carboxy-4-methyl-5-oxoheptanoyl-CoA + Acetyl-CoA (R13483, EC 2.3.1.16). Catalysed by acetyl-CoA acyltransferase: fadA.
* 3,24-Dioxocholest-4-en-26-oyl-CoA => Propanoyl-CoA + 3-Oxochol-4-en-24-oyl-CoA. 3,24-Dioxocholest-4-en-26-oyl-CoA + CoA <=> 3-Oxochol-4-en-24-oyl-CoA + Propanoyl-CoA (R13467, EC 2.3.1.16). Catalysed by acetyl-CoA acyltransferase: fadA.
* 3,22-Dioxochol-4-en-24-oyl-CoA => Acetyl-CoA + 3-Oxopregnene-20-carboxyl-CoA. 3,22-Dioxochol-4-en-24-oyl-CoA + CoA <=> 3-Oxopregnene-20-carboxyl-CoA + Acetyl-CoA (R13471, EC 2.3.1.16). Catalysed by acetyl-CoA acyltransferase: fadA.
